Organism: Allium sativum
Source: MapMan bin assignment (PLAZA 5.0)

Genes assigned to this bin (7):
Asa3G02115, Asa6G05216, Asa0G03739, Asa2G01582, Asa3G03523, Asa5G05939, Asa7G03845

MapMan bin: Photosynthesis > photophosphorylation > ATP synthase complex > peripheral CF1 subcomplex > subunit epsilon
Identifier: 1.1.9.2.5
Parent bin: Photosynthesis > photophosphorylation > ATP synthase complex > peripheral CF1 subcomplex
